Fatty acid beta-oxidation in Haloactinopolyspora alba

Class: Lipid metabolism. Proteins placed by automatic annotation (unreviewed entries).

Member: 3-hydroxyacyl-CoA dehydrogenase (EC 1.1.1.35). Genes: CLV30_107224 (A0A2P8E2R7)
  a (3S)-3-hydroxyacyl-CoA + NAD(+) = a 3-oxoacyl-CoA + NADH + H(+) [RHEA:22432]
